Zpz_sc00425.1.g00340.1.sm.mkhc targets
Zoysia pacifica, PlantRegMap

Genes with the motif in their promoter (532):
Zpz_sc00001.1.g01640.1.am.mk, Zpz_sc00002.1.g01140.1.am.mk, Zpz_sc00002.1.g01760.1.am.mk, Zpz_sc00003.1.g00270.1.am.mk, Zpz_sc00003.1.g00280.1.sm.mkhc, Zpz_sc00003.1.g00430.1.sm.mk, Zpz_sc00003.1.g00530.1.am.mk, Zpz_sc00005.1.g00300.1.am.mk, Zpz_sc00006.1.g00010.1.am.mk, Zpz_sc00010.1.g00140.1.sm.mk, Zpz_sc00010.1.g00290.1.am.mk, Zpz_sc00011.1.g00330.1.am.mk, Zpz_sc00015.1.g00140.1.sm.mk, Zpz_sc00015.1.g00150.1.sm.mk, Zpz_sc00015.1.g00800.1.am.mk, Zpz_sc00016.1.g00130.1.sm.mkhc, Zpz_sc00016.1.g00760.1.am.mk, Zpz_sc00018.1.g00120.1.am.mk, Zpz_sc00020.1.g00380.1.am.mk, Zpz_sc00020.1.g01230.1.am.mk, Zpz_sc00021.1.g00670.1.sm.mkhc, Zpz_sc00026.1.g00470.1.am.mk, Zpz_sc00026.1.g00840.1.sm.mkhc, Zpz_sc00027.1.g00360.1.am.mk, Zpz_sc00027.1.g00450.1.sm.mkhc,
Zpz_sc00027.1.g00860.1.am.mk, Zpz_sc00027.1.g00870.1.am.mk, Zpz_sc00028.1.g00110.1.am.mk, Zpz_sc00029.1.g00940.1.sm.mk, Zpz_sc00030.1.g00140.1.sm.mk, Zpz_sc00031.1.g00650.1.sm.mk, Zpz_sc00031.1.g00930.1.am.mk, Zpz_sc00034.1.g00670.1.am.mk, Zpz_sc00034.1.g00680.1.sm.mk, Zpz_sc00036.1.g00340.1.am.mk, Zpz_sc00038.1.g00010.1.am.mk, Zpz_sc00039.1.g00800.1.am.mk, Zpz_sc00040.1.g00330.1.sm.mk, Zpz_sc00040.1.g00590.1.sm.mk, Zpz_sc00045.1.g00160.1.am.mk, Zpz_sc00045.1.g00300.1.sm.mk, Zpz_sc00046.1.g00410.1.sm.mk, Zpz_sc00046.1.g00930.1.sm.mkhc, Zpz_sc00050.1.g00270.1.am.mk, Zpz_sc00050.1.g00840.1.am.mk, Zpz_sc00051.1.g00080.1.am.mk, Zpz_sc00058.1.g00120.1.sm.mkhc, Zpz_sc00060.1.g00670.1.am.mk, Zpz_sc00062.1.g00140.1.am.mk, Zpz_sc00063.1.g00110.1.am.mk,
Zpz_sc00064.1.g00240.1.am.mk, Zpz_sc00066.1.g00190.1.am.mk, Zpz_sc00068.1.g00040.1.am.mk, Zpz_sc00069.1.g00280.1.sm.mk, Zpz_sc00071.1.g00250.1.am.mk, Zpz_sc00073.1.g00080.1.am.mk, Zpz_sc00077.1.g00870.1.sm.mkhc, Zpz_sc00078.1.g00020.1.am.mk, Zpz_sc00089.1.g00050.1.am.mk, Zpz_sc00091.1.g00670.1.am.mkhc, Zpz_sc00091.1.g00770.1.sm.mk, Zpz_sc00093.1.g00070.1.am.mk, Zpz_sc00095.1.g00650.1.sm.mkhc, Zpz_sc00097.1.g00210.1.sm.mkhc, Zpz_sc00097.1.g00400.1.sm.mkhc, Zpz_sc00097.1.g00580.1.sm.mk, Zpz_sc00097.1.g00640.1.am.mk, Zpz_sc00099.1.g00320.1.sm.mk, Zpz_sc00103.1.g00060.1.sm.mk, Zpz_sc00103.1.g00730.1.am.mk, Zpz_sc00104.1.g00320.1.am.mk, Zpz_sc00104.1.g00550.1.am.mk, Zpz_sc00105.1.g00350.1.sm.mk, Zpz_sc00109.1.g00690.1.am.mk, Zpz_sc00110.1.g00290.1.sm.mkhc,
Zpz_sc00116.1.g00110.1.am.mk, Zpz_sc00117.1.g00200.1.am.mk, Zpz_sc00123.1.g00080.1.am.mk, Zpz_sc00129.1.g00030.1.sm.mk, Zpz_sc00129.1.g00090.1.sm.mk, Zpz_sc00129.1.g00100.1.sm.mk, Zpz_sc00133.1.g00020.1.am.mk, Zpz_sc00134.1.g00550.1.sm.mkhc, Zpz_sc00135.1.g00210.1.am.mk, Zpz_sc00137.1.g00020.1.sm.mk, Zpz_sc00140.1.g00420.1.am.mk, Zpz_sc00142.1.g00140.1.sm.mkhc, Zpz_sc00142.1.g00390.1.am.mk, Zpz_sc00148.1.g00710.1.sm.mkhc, Zpz_sc00150.1.g00190.1.am.mkhc, Zpz_sc00152.1.g00170.1.sm.mk, Zpz_sc00152.1.g00180.1.am.mk, Zpz_sc00158.1.g00260.1.sm.mk, Zpz_sc00158.1.g00510.1.sm.mk, Zpz_sc00161.1.g00170.1.am.mk, Zpz_sc00162.1.g00170.1.am.mk, Zpz_sc00164.1.g00200.1.am.mk, Zpz_sc00165.1.g00010.1.sm.mk, Zpz_sc00165.1.g00150.1.am.mk, Zpz_sc00165.1.g00160.1.sm.mkhc,
Zpz_sc00166.1.g00250.1.sm.mk, Zpz_sc00171.1.g00140.1.sm.mkhc, Zpz_sc00171.1.g00430.1.am.mk, Zpz_sc00171.1.g00460.1.am.mk, Zpz_sc00180.1.g00280.1.am.mk, Zpz_sc00181.1.g00470.1.am.mk, Zpz_sc00183.1.g00160.1.am.mk, Zpz_sc00187.1.g00380.1.sm.mk, Zpz_sc00188.1.g00220.1.sm.mkhc, Zpz_sc00190.1.g00310.1.am.mkhc, Zpz_sc00195.1.g00030.1.am.mkhc, Zpz_sc00195.1.g00220.1.sm.mkhc, Zpz_sc00197.1.g00250.1.am.mk, Zpz_sc00201.1.g00040.1.am.mk, Zpz_sc00208.1.g00210.1.sm.mkhc, Zpz_sc00209.1.g00200.1.sm.mk, Zpz_sc00209.1.g00370.1.sm.mk, Zpz_sc00209.1.g00390.1.am.mk, Zpz_sc00212.1.g00120.1.am.mk, Zpz_sc00212.1.g00200.1.am.mk, Zpz_sc00217.1.g00100.1.sm.mk, Zpz_sc00217.1.g00120.1.am.mk, Zpz_sc00217.1.g00180.1.sm.mk, Zpz_sc00219.1.g00120.1.am.mk, Zpz_sc00220.1.g00330.1.am.mk,
Zpz_sc00227.1.g00160.1.am.mk, Zpz_sc00231.1.g00080.1.am.mk, Zpz_sc00232.1.g00160.1.am.mk, Zpz_sc00232.1.g00300.1.sm.mk, Zpz_sc00235.1.g00040.1.sm.mk, Zpz_sc00236.1.g00430.1.am.mk, Zpz_sc00237.1.g00670.1.am.mk, Zpz_sc00239.1.g00220.1.sm.mkhc, Zpz_sc00242.1.g00490.1.sm.mk, Zpz_sc00243.1.g00190.1.am.mk, Zpz_sc00243.1.g00330.1.sm.mkhc, Zpz_sc00250.1.g00050.1.am.mk, Zpz_sc00255.1.g00160.1.am.mk, Zpz_sc00259.1.g00330.1.sm.mk, Zpz_sc00269.1.g00030.1.am.mk, Zpz_sc00271.1.g00050.1.sm.mk, Zpz_sc00277.1.g00230.1.am.mk, Zpz_sc00288.1.g00200.1.am.mk, Zpz_sc00290.1.g00020.1.sm.mk, Zpz_sc00298.1.g00390.1.sm.mkhc, Zpz_sc00306.1.g00170.1.am.mk, Zpz_sc00308.1.g00170.1.am.mk, Zpz_sc00311.1.g00470.1.am.mk, Zpz_sc00312.1.g00040.1.am.mk, Zpz_sc00312.1.g00250.1.sm.mkhc,
Zpz_sc00319.1.g00090.1.am.mk, Zpz_sc00327.1.g00030.1.am.mk, Zpz_sc00337.1.g00020.1.sm.mk, Zpz_sc00337.1.g00060.1.am.mk, Zpz_sc00350.1.g00400.1.sm.mk, Zpz_sc00352.1.g00190.1.sm.mk, Zpz_sc00357.1.g00230.1.sm.mk, Zpz_sc00359.1.g00180.1.am.mk, Zpz_sc00372.1.g00350.1.sm.mk, Zpz_sc00377.1.g00340.1.es.mkhc, Zpz_sc00379.1.g00150.1.am.mk, Zpz_sc00380.1.g00150.1.am.mkhc, Zpz_sc00385.1.g00370.1.es.mkhc, Zpz_sc00385.1.g00430.1.am.mk, Zpz_sc00385.1.g00440.1.sm.mkhc, Zpz_sc00391.1.g00320.1.am.mk, Zpz_sc00397.1.g00150.1.sm.mk, Zpz_sc00397.1.g00200.1.sm.mkhc, Zpz_sc00400.1.g00030.1.am.mk, Zpz_sc00400.1.g00040.1.am.mk, Zpz_sc00401.1.g00110.1.sm.mkhc, Zpz_sc00405.1.g00200.1.am.mk, Zpz_sc00409.1.g00010.1.am.mk, Zpz_sc00410.1.g00020.1.es.mkhc, Zpz_sc00411.1.g00290.1.sm.mkhc,
Zpz_sc00412.1.g00090.1.sm.mk, Zpz_sc00413.1.g00100.1.am.mk, Zpz_sc00421.1.g00160.1.am.mk, Zpz_sc00421.1.g00280.1.am.mk, Zpz_sc00425.1.g00300.1.sm.mk, Zpz_sc00427.1.g00030.1.am.mk, Zpz_sc00438.1.g00110.1.sm.mk, Zpz_sc00438.1.g00250.1.sm.mk, Zpz_sc00445.1.g00080.1.sm.mkhc, Zpz_sc00447.1.g00140.1.sm.mk, Zpz_sc00450.1.g00120.1.am.mk, Zpz_sc00459.1.g00220.1.am.mk, Zpz_sc00459.1.g00410.1.am.mk, Zpz_sc00463.1.g00060.1.sm.mk, Zpz_sc00471.1.g00130.1.am.mkhc, Zpz_sc00482.1.g00150.1.am.mk, Zpz_sc00497.1.g00230.1.sm.mkhc, Zpz_sc00502.1.g00030.1.am.mk, Zpz_sc00518.1.g00180.1.am.mk, Zpz_sc00521.1.g00060.1.am.mkhc, Zpz_sc00527.1.g00430.1.am.mk, Zpz_sc00530.1.g00220.1.am.mk, Zpz_sc00532.1.g00010.1.am.mk, Zpz_sc00536.1.g00120.1.sm.mkhc, Zpz_sc00537.1.g00110.1.sm.mk,
Zpz_sc00537.1.g00120.1.sm.mkhc, Zpz_sc00544.1.g00190.1.sm.mk, Zpz_sc00547.1.g00180.1.sm.mkhc, Zpz_sc00547.1.g00230.1.am.mk, Zpz_sc00548.1.g00130.1.sm.mkhc, Zpz_sc00548.1.g00270.1.am.mk, Zpz_sc00556.1.g00170.1.sm.mk, Zpz_sc00557.1.g00240.1.am.mk, Zpz_sc00562.1.g00200.1.sm.mk, Zpz_sc00563.1.g00330.1.es.mkhc, Zpz_sc00566.1.g00040.1.am.mk, Zpz_sc00567.1.g00030.1.sm.mk, Zpz_sc00567.1.g00120.1.sm.mk, Zpz_sc00573.1.g00020.1.sm.mk, Zpz_sc00579.1.g00370.1.am.mk, Zpz_sc00580.1.g00140.1.sm.mk, Zpz_sc00586.1.g00170.1.am.mkhc, Zpz_sc00592.1.g00030.1.am.mk, Zpz_sc00603.1.g00190.1.am.mk, Zpz_sc00606.1.g00330.1.sm.mkhc, Zpz_sc00606.1.g00340.1.sm.mkhc, Zpz_sc00608.1.g00040.1.am.mk, Zpz_sc00616.1.g00070.1.sm.mk, Zpz_sc00622.1.g00040.1.sm.mk, Zpz_sc00628.1.g00050.1.am.mk,
Zpz_sc00632.1.g00360.1.am.mk, Zpz_sc00640.1.g00040.1.am.mk, Zpz_sc00640.1.g00100.1.sm.mk, Zpz_sc00657.1.g00170.1.am.mk, Zpz_sc00660.1.g00050.1.sm.mk, Zpz_sc00660.1.g00300.1.sm.mk, Zpz_sc00661.1.g00300.1.am.mk, Zpz_sc00661.1.g00370.1.sm.mk, Zpz_sc00661.1.g00380.1.am.mkhc, Zpz_sc00665.1.g00310.1.sm.mk, Zpz_sc00687.1.g00220.1.am.mk, Zpz_sc00695.1.g00280.1.am.mkhc, Zpz_sc00701.1.g00100.1.am.mk, Zpz_sc00706.1.g00190.1.sm.mkhc, Zpz_sc00707.1.g00050.1.am.mk, Zpz_sc00724.1.g00160.1.am.mk, Zpz_sc00725.1.g00220.1.am.mk, Zpz_sc00731.1.g00040.1.am.mk, Zpz_sc00748.1.g00010.1.am.mk, Zpz_sc00756.1.g00150.1.es.mkhc, Zpz_sc00760.1.g00050.1.am.mk, Zpz_sc00760.1.g00260.1.am.mk, Zpz_sc00760.1.g00270.1.am.mkhc, Zpz_sc00764.1.g00270.1.sm.mk, Zpz_sc00765.1.g00060.1.sm.mk,
Zpz_sc00783.1.g00040.1.sm.mkhc, Zpz_sc00783.1.g00200.1.sm.mk, Zpz_sc00784.1.g00080.1.sm.mkhc, Zpz_sc00791.1.g00130.1.sm.mk, Zpz_sc00796.1.g00190.1.sm.mk, Zpz_sc00808.1.g00030.1.am.mk, Zpz_sc00816.1.g00300.1.am.mk, Zpz_sc00817.1.g00100.1.sm.mkhc, Zpz_sc00818.1.g00060.1.sm.mkhc, Zpz_sc00821.1.g00010.1.am.mk, Zpz_sc00831.1.g00190.1.am.mkhc, Zpz_sc00835.1.g00280.1.am.mk, Zpz_sc00839.1.g00150.1.am.mk, Zpz_sc00857.1.g00060.1.am.mk, Zpz_sc00876.1.g00160.1.am.mk, Zpz_sc00889.1.g00040.1.am.mk, Zpz_sc00891.1.g00100.1.sm.mkhc, Zpz_sc00891.1.g00110.1.am.mk, Zpz_sc00896.1.g00170.1.sm.mkhc, Zpz_sc00907.1.g00140.1.sm.mkhc, Zpz_sc00940.1.g00110.1.sm.mk, Zpz_sc00949.1.g00060.1.es.mkhc, Zpz_sc00951.1.g00140.1.sm.mk, Zpz_sc00982.1.g00110.1.am.mk, Zpz_sc00985.1.g00120.1.am.mk,
Zpz_sc00986.1.g00080.1.sm.mk, Zpz_sc01006.1.g00110.1.am.mk, Zpz_sc01034.1.g00090.1.am.mk, Zpz_sc01042.1.g00100.1.sm.mkhc, Zpz_sc01045.1.g00300.1.sm.mk, Zpz_sc01054.1.g00010.1.am.mk, Zpz_sc01056.1.g00170.1.am.mk, Zpz_sc01056.1.g00180.1.sm.mkhc, Zpz_sc01056.1.g00190.1.sm.mk, Zpz_sc01080.1.g00210.1.sm.mkhc, Zpz_sc01085.1.g00130.1.am.mk, Zpz_sc01104.1.g00170.1.am.mk, Zpz_sc01108.1.g00070.1.sm.mk, Zpz_sc01109.1.g00170.1.am.mk, Zpz_sc01109.1.g00180.1.am.mk, Zpz_sc01112.1.g00070.1.am.mk, Zpz_sc01120.1.g00150.1.sm.mk, Zpz_sc01128.1.g00060.1.am.mk, Zpz_sc01136.1.g00070.1.am.mk, Zpz_sc01137.1.g00020.1.sm.mk, Zpz_sc01140.1.g00120.1.sm.mk, Zpz_sc01145.1.g00050.1.am.mk, Zpz_sc01148.1.g00090.1.am.mkhc, Zpz_sc01149.1.g00030.1.sm.mkhc, Zpz_sc01168.1.g00090.1.am.mk,
Zpz_sc01188.1.g00100.1.sm.mk, Zpz_sc01194.1.g00060.1.sm.mk, Zpz_sc01196.1.g00210.1.sm.mk, Zpz_sc01210.1.g00180.1.am.mk, Zpz_sc01212.1.g00180.1.am.mk, Zpz_sc01217.1.g00100.1.am.mk, Zpz_sc01228.1.g00160.1.sm.mk, Zpz_sc01246.1.g00040.1.am.mk, Zpz_sc01291.1.g00070.1.am.mk, Zpz_sc01294.1.g00190.1.am.mk, Zpz_sc01317.1.g00030.1.sm.mkhc, Zpz_sc01326.1.g00040.1.sm.mkhc, Zpz_sc01341.1.g00130.1.am.mk, Zpz_sc01365.1.g00110.1.am.mk, Zpz_sc01365.1.g00120.1.am.mk, Zpz_sc01368.1.g00100.1.am.mk, Zpz_sc01369.1.g00180.1.sm.mkhc, Zpz_sc01371.1.g00020.1.sm.mk, Zpz_sc01393.1.g00090.1.am.mk, Zpz_sc01395.1.g00090.1.am.mk, Zpz_sc01396.1.g00090.1.sm.mkhc, Zpz_sc01406.1.g00090.1.am.mk, Zpz_sc01419.1.g00150.1.am.mk, Zpz_sc01423.1.g00080.1.sm.mk, Zpz_sc01454.1.g00020.1.sm.mk,
Zpz_sc01470.1.g00170.1.sm.mk, Zpz_sc01502.1.g00070.1.am.mk, Zpz_sc01516.1.g00120.1.am.mk, Zpz_sc01551.1.g00110.1.am.mk, Zpz_sc01559.1.g00200.1.am.mk, Zpz_sc01585.1.g00080.1.am.mk, Zpz_sc01598.1.g00160.1.am.mk, Zpz_sc01623.1.g00100.1.sm.mkhc, Zpz_sc01628.1.g00080.1.am.mk, Zpz_sc01645.1.g00040.1.am.mk, Zpz_sc01652.1.g00010.1.sm.mk, Zpz_sc01658.1.g00150.1.am.mk, Zpz_sc01658.1.g00160.1.am.mk, Zpz_sc01662.1.g00230.1.am.mk, Zpz_sc01701.1.g00050.1.am.mk, Zpz_sc01706.1.g00080.1.am.mk, Zpz_sc01706.1.g00090.1.am.mk, Zpz_sc01706.1.g00100.1.am.mk, Zpz_sc01714.1.g00050.1.es.mkhc, Zpz_sc01736.1.g00110.1.sm.mk, Zpz_sc01736.1.g00160.1.am.mk, Zpz_sc01743.1.g00030.1.am.mk, Zpz_sc01760.1.g00060.1.am.mk, Zpz_sc01760.1.g00160.1.am.mk, Zpz_sc01779.1.g00110.1.sm.mk,
Zpz_sc01783.1.g00010.1.am.mk, Zpz_sc01790.1.g00080.1.am.mk, Zpz_sc01795.1.g00140.1.am.mk, Zpz_sc01805.1.g00020.1.sm.mkhc, Zpz_sc01805.1.g00030.1.am.mk, Zpz_sc01810.1.g00060.1.am.mk, Zpz_sc01819.1.g00080.1.sm.mk, Zpz_sc01829.1.g00080.1.am.mk, Zpz_sc01838.1.g00050.1.am.mk, Zpz_sc01842.1.g00070.1.sm.mkhc, Zpz_sc01843.1.g00150.1.am.mk, Zpz_sc01854.1.g00010.1.am.mk, Zpz_sc01862.1.g00020.1.sm.mk, Zpz_sc01868.1.g00020.1.sm.mk, Zpz_sc01879.1.g00110.1.am.mk, Zpz_sc01880.1.g00080.1.sm.mk, Zpz_sc01882.1.g00080.1.sm.mkhc, Zpz_sc01927.1.g00100.1.sm.mk, Zpz_sc01932.1.g00060.1.sm.mk, Zpz_sc01939.1.g00040.1.am.mk, Zpz_sc01969.1.g00080.1.am.mk, Zpz_sc01978.1.g00120.1.sm.mkhc, Zpz_sc01991.1.g00010.1.sm.mkhc, Zpz_sc01992.1.g00030.1.sm.mkhc, Zpz_sc01997.1.g00040.1.am.mk,
Zpz_sc02008.1.g00030.1.am.mk, Zpz_sc02009.1.g00120.1.am.mk, Zpz_sc02016.1.g00030.1.sm.mk, Zpz_sc02020.1.g00060.1.sm.mk, Zpz_sc02033.1.g00080.1.am.mk, Zpz_sc02052.1.g00080.1.sm.mk, Zpz_sc02072.1.g00120.1.am.mk, Zpz_sc02078.1.g00040.1.am.mk, Zpz_sc02092.1.g00140.1.am.mk, Zpz_sc02120.1.g00020.1.am.mk, Zpz_sc02133.1.g00030.1.am.mk, Zpz_sc02149.1.g00050.1.am.mk, Zpz_sc02187.1.g00030.1.am.mk, Zpz_sc02193.1.g00100.1.sm.mk, Zpz_sc02239.1.g00070.1.am.mkhc, Zpz_sc02251.1.g00020.1.am.mk, Zpz_sc02262.1.g00070.1.am.mk, Zpz_sc02265.1.g00100.1.sm.mkhc, Zpz_sc02275.1.g00080.1.am.mk, Zpz_sc02289.1.g00050.1.am.mk, Zpz_sc02301.1.g00080.1.sm.mk, Zpz_sc02303.1.g00060.1.am.mk, Zpz_sc02306.1.g00040.1.am.mk, Zpz_sc02312.1.g00090.1.am.mk, Zpz_sc02325.1.g00080.1.sm.mk,
Zpz_sc02331.1.g00040.1.am.mkhc, Zpz_sc02361.1.g00020.1.sm.mk, Zpz_sc02369.1.g00020.1.am.mk, Zpz_sc02369.1.g00030.1.am.mkhc, Zpz_sc02370.1.g00100.1.am.mk, Zpz_sc02370.1.g00110.1.sm.mkhc, Zpz_sc02386.1.g00060.1.sm.mk, Zpz_sc02386.1.g00070.1.am.mk, Zpz_sc02401.1.g00020.1.am.mk, Zpz_sc02404.1.g00030.1.sm.mk, Zpz_sc02407.1.g00110.1.am.mk, Zpz_sc02407.1.g00120.1.am.mk, Zpz_sc02412.1.g00040.1.am.mk, Zpz_sc02464.1.g00020.1.sm.mk, Zpz_sc02469.1.g00060.1.sm.mk, Zpz_sc02479.1.g00020.1.am.mk, Zpz_sc02479.1.g00080.1.sm.mkhc, Zpz_sc02489.1.g00100.1.am.mk, Zpz_sc02532.1.g00050.1.es.mkhc, Zpz_sc02534.1.g00040.1.am.mk, Zpz_sc02564.1.g00010.1.am.mk, Zpz_sc02576.1.g00040.1.am.mk, Zpz_sc02613.1.g00080.1.am.mk, Zpz_sc02627.1.g00080.1.sm.mk, Zpz_sc02636.1.g00010.1.am.mk,
Zpz_sc02646.1.g00060.1.am.mk, Zpz_sc02661.1.g00050.1.am.mk, Zpz_sc02663.1.g00020.1.am.mk, Zpz_sc02664.1.g00090.1.sm.mk, Zpz_sc02688.1.g00130.1.am.mk, Zpz_sc02764.1.g00060.1.am.mk, Zpz_sc02779.1.g00060.1.sm.mkhc, Zpz_sc02804.1.g00070.1.am.mkhc, Zpz_sc02808.1.g00030.1.sm.mkhc, Zpz_sc02816.1.g00020.1.am.mk, Zpz_sc02826.1.g00080.1.am.mk, Zpz_sc02830.1.g00080.1.am.mkhc, Zpz_sc02859.1.g00010.1.am.mk, Zpz_sc02870.1.g00050.1.sm.mk, Zpz_sc02939.1.g00040.1.sm.mk, Zpz_sc02947.1.g00050.1.am.mk, Zpz_sc02955.1.g00030.1.sm.mk, Zpz_sc02976.1.g00030.1.am.mk, Zpz_sc02997.1.g00080.1.sm.mk, Zpz_sc03016.1.g00080.1.sm.mkhc, Zpz_sc03017.1.g00030.1.am.mk, Zpz_sc03034.1.g00020.1.sm.mk, Zpz_sc03062.1.g00030.1.sm.mk, Zpz_sc03072.1.g00040.1.am.mk, Zpz_sc03095.1.g00030.1.am.mk,
Zpz_sc03130.1.g00030.1.sm.mk, Zpz_sc03179.1.g00040.1.am.mk, Zpz_sc03195.1.g00020.1.sm.mkhc, Zpz_sc03220.1.g00050.1.am.mk, Zpz_sc03229.1.g00010.1.am.mk, Zpz_sc03231.1.g00050.1.sm.mk, Zpz_sc03248.1.g00010.1.sm.mk, Zpz_sc03253.1.g00060.1.am.mkhc, Zpz_sc03253.1.g00070.1.am.mk, Zpz_sc03323.1.g00040.1.sm.mk, Zpz_sc03328.1.g00040.1.es.mkhc, Zpz_sc03349.1.g00060.1.am.mkhc, Zpz_sc03358.1.g00010.1.am.mk, Zpz_sc03380.1.g00050.1.am.mk, Zpz_sc03418.1.g00040.1.sm.mk, Zpz_sc03425.1.g00110.1.sm.mkhc, Zpz_sc03477.1.g00050.1.es.mkhc, Zpz_sc03484.1.g00040.1.sm.mk, Zpz_sc03539.1.g00050.1.am.mkhc, Zpz_sc03539.1.g00070.1.sm.mkhc, Zpz_sc03541.1.g00020.1.am.mk, Zpz_sc03582.1.g00100.1.am.mk, Zpz_sc03594.1.g00020.1.sm.mkhc, Zpz_sc03610.1.g00090.1.sm.mk, Zpz_sc03637.1.g00030.1.am.mk,
Zpz_sc03716.1.g00050.1.sm.mk, Zpz_sc03727.1.g00020.1.sm.mk, Zpz_sc03730.1.g00010.1.sm.mk, Zpz_sc03754.1.g00010.1.sm.mkhc, Zpz_sc03754.1.g00020.1.am.mk, Zpz_sc03765.1.g00020.1.am.mk, Zpz_sc03767.1.g00030.1.sm.mk, Zpz_sc03780.1.g00050.1.am.mk, Zpz_sc03809.1.g00060.1.am.mk, Zpz_sc03818.1.g00030.1.sm.mk, Zpz_sc03834.1.g00030.1.am.mk, Zpz_sc03843.1.g00010.1.am.mk, Zpz_sc03854.1.g00030.1.am.mk, Zpz_sc03920.1.g00030.1.am.mk, Zpz_sc03967.1.g00010.1.am.mk, Zpz_sc04034.1.g00010.1.sm.mk, Zpz_sc04092.1.g00010.1.am.mk, Zpz_sc04119.1.g00030.1.am.mkhc, Zpz_sc04119.1.g00040.1.am.mk, Zpz_sc04195.1.g00040.1.sm.mk, Zpz_sc04195.1.g00050.1.sm.mk, Zpz_sc04196.1.g00010.1.am.mk, Zpz_sc04227.1.g00010.1.am.mk, Zpz_sc04282.1.g00020.1.am.mk, Zpz_sc04330.1.g00050.1.am.mk,
Zpz_sc04387.1.g00030.1.am.mk, Zpz_sc04402.1.g00010.1.sm.mk, Zpz_sc04525.1.g00010.1.sm.mk, Zpz_sc04552.1.g00020.1.am.mk, Zpz_sc04567.1.g00070.1.am.mk, Zpz_sc04618.1.g00020.1.am.mk, Zpz_sc04658.1.g00020.1.am.mk, Zpz_sc04723.1.g00010.1.am.mk, Zpz_sc04816.1.g00010.1.sm.mk, Zpz_sc04818.1.g00010.1.am.mkhc, Zpz_sc04874.1.g00010.1.am.mk, Zpz_sc04918.1.g00030.1.sm.mk, Zpz_sc05044.1.g00020.1.am.mk, Zpz_sc05081.1.g00040.1.am.mk, Zpz_sc05140.1.g00030.1.am.mkhc, Zpz_sc05271.1.g00020.1.am.mk, Zpz_sc05343.1.g00010.1.am.mk, Zpz_sc05366.1.g00030.1.sm.mkhc, Zpz_sc05451.1.g00020.1.am.mk, Zpz_sc05536.1.g00010.1.am.mk, Zpz_sc05610.1.g00010.1.sm.mkhc, Zpz_sc05793.1.g00020.1.am.mkhc, Zpz_sc05837.1.g00010.1.sm.mk, Zpz_sc06081.1.g00010.1.sm.mkhc, Zpz_sc06167.1.g00010.1.sm.mk,
Zpz_sc06361.1.g00010.1.am.mk, Zpz_sc06363.1.g00010.1.am.mk, Zpz_sc06418.1.g00010.1.am.mk, Zpz_sc07240.1.g00010.1.am.mk, Zpz_sc07674.1.g00010.1.am.mk, Zpz_sc09153.1.g00010.1.am.mk, Zpz_sc11586.1.g00010.1.am.mk
